Pathway: Butanoate metabolism - Tunturiibacter empetritectus
KEGG pathway temp00650
Organism: Tunturiibacter empetritectus (Prokaryotes > Bacteria > Acidobacteriota > Tunturiibacter)
The steps and any description are KEGG's general ones. This genome's genes are matched to them by orthology.
Only part of this genome's gene assignments is listed here.
Class: Metabolism > Carbohydrate metabolism

## Reactions
* (S)-3-Hydroxy-3-methylglutaryl-CoA => Acetoacetate + Acetyl-CoA. (S)-3-Hydroxy-3-methylglutaryl-CoA <=> Acetyl-CoA + Acetoacetate (R01360, EC 4.1.3.4). Catalysed by hydroxymethylglutaryl-CoA lyase: RBB75_14590.
* Acetoacetate <=> Acetoacetyl-CoA. Succinyl-CoA + Acetoacetate <=> Succinate + Acetoacetyl-CoA (R00410, EC 2.8.3.5). Catalysed by 3-oxoacid CoA-transferase subunit A: RBB75_12020.
* Succinate <=> Fumarate. Quinone + Succinate <=> Hydroquinone + Fumarate (R02164, EC 1.3.5.1). Catalysed by succinate dehydrogenase flavoprotein subunit: sdhA (RBB75_15150); succinate dehydrogenase iron-sulfur subunit: sdhB (RBB75_15140).
* Pyruvate => (S)-2-Acetolactate. (S)-2-Acetolactate + CO2 <=> 2 Pyruvate (R00226, EC 2.2.1.6). Catalysed by acetolactate synthase I/II/III large subunit: ilvB (RBB75_00715); acetolactate synthase I/III small subunit: ilvN (RBB75_00730).
